Organism: Sorghum bicolor
Source: MapMan bin assignment (PLAZA 5.0)

Genes assigned to this bin (1):
- LOC8064541 (ribosomal protein S19, mitochondrial)

MapMan bin: Protein biosynthesis > organelle machinery > mitochondrial ribosome > small ribosomal subunit proteome > component mtRPS19
Identifier: 17.7.1.2.17
Parent bin: Protein biosynthesis > organelle machinery > mitochondrial ribosome > small ribosomal subunit proteome
